Organism: Enterococcus faecium DO. Proteins placed by automatic annotation (unreviewed entries).

Sub-pathway: L-homoserine from L-aspartate
Step 1 of 3: aspartate kinase (EC 2.7.2.4). Genes: lysC (HMPREF0351_10482, Q3Y282)
  L-aspartate + ATP = 4-phospho-L-aspartate + ADP [RHEA:23776]
Step 2 of 3: aspartate-semialdehyde dehydrogenase (EC 1.2.1.11). Genes: asd (HMPREF0351_10481, Q3Y281)
  L-aspartate 4-semialdehyde + phosphate + NADP(+) = 4-phospho-L-aspartate + NADPH + H(+) [RHEA:24284]

Pathway: L-methionine biosynthesis via de novo pathway (amino-acid biosynthesis) in Enterococcus faecium DO.
